AGORA2 Staphylococcus saprophyticus subsp saprophyticus KACC 16562: Fructose and mannose metabolism
Organism: Staphylococcus saprophyticus subsp saprophyticus KACC 16562
15 reactions and 29 genes.

1. ATP:erythritol 4-phosphotransferase (ETLPT)
   ATP + Erythritol <=> ADP + D-Erythritol 4-phosphate  (cytosol)
   Genes: SSME_RS07840 or WP_002483418.1

2. D-Fructose 1-Phosphate D-Glyceraldehyde-3-Phosphate-Lyase (FBA2), EC 4.1.2.13
   D-Fructose 1-phosphate <=> Dihydroxyacetone phosphate + D-Glyceraldehyde  (cytosol)
   Genes: SSME_RS03750

3. Triokinase (TRIOK), EC 2.7.1.28
   ATP + D-Glyceraldehyde => ADP + Glyceraldehyde 3-phosphate + H+  (cytosol)
   Genes: WP_002482129.1 or SSME_RS10405 or SSME_RS00845 or WP_002483917.1

4. Fucokinase (FK), EC 2.7.1.52
   ATP + L-fucose => ADP + L-Fucose 1-phosphate + H+  (cytosol)
   Genes: WP_037538979.1 or SSME_RS10615

5. mannitol-1-phosphate 5-dehydrogenase (M1PD), EC 1.1.1.17
   D-Mannitol 1-phosphate + NAD+ <=> D-Fructose 6-phosphate + H+ + NADH  (cytosol)
   Genes: (SSME_RS03580 or WP_002482672.1) or (WP_002482672.1 or SSME_RS03580)

6. ADP:D-fructose-6-phosphate 1-phosphotransferase (ADP1P)
   ADP + D-Fructose 6-phosphate <=> AMP + D-Fructose 1,6-bisphosphate + H+  (cytosol)
   Genes: SSME_RS03675 or WP_002482691.1

7. ITP:D-fructose-6-phosphate 1-phosphotransferase (ITPF6PT)
   D-Fructose 6-phosphate + ITP(3-) <=> D-Fructose 1,6-bisphosphate + H+ + IDP(3-)  (cytosol)
   Genes: SSME_RS11320 or SSME_RS11325 or WP_002484098.1

8. Mannose-6-Phosphate Isomerase (MAN6PI), EC 5.3.1.8
   D-Mannose 6-phosphate <=> D-Fructose 6-phosphate  (cytosol)
   Genes: WP_002482686.1 or SSME_RS03650

9. UTP:D-Fructose-6-Phosphate 1-Phosphotransferase (r0191)
   D-Fructose 6-phosphate + UTP => D-Fructose 1,6-bisphosphate + H+ + UDP  (cytosol)
   Genes: SSME_RS11320 or SSME_RS11325 or WP_002484098.1

10. Phosphomannomutase (PMANM), EC 5.4.2.8
   D-Mannose 1-phosphate <=> D-Mannose 6-phosphate  (cytosol)
   Genes: SSME_RS09395

11. D-Sorbitol Dehydrogenase (D-Fructose Producing) (SBTD_D2), EC 1.1.1.14, 1.1.1.15
   NAD+ + D-glucitol => D-Fructose + H+ + NADH  (cytosol)
   Genes: SSME_RS02555 or WP_002482323.1 or SSME_RS01805

12. Hexokinase (D-Fructose:ATP) (HEX7), EC 2.7.1.1, 2.7.1.4
   ATP + D-Fructose => ADP + D-Fructose 6-phosphate + H+  (cytosol)
   Genes: SSME_RS04145 or WP_002482780.1

13. xylose isomerase (XYLI2), EC 5.3.1.5
   D-glucose <=> D-Fructose  (cytosol)
   Genes: WP_002484060.1 or (WP_002483790.1 or SSME_RS09775)

14. salicylaldehyde:NAD+ oxidoreductase (SCALDOR)
   H2O + NAD+ + Salicylaldehyde <=> 2 H+ + NADH + Salicylic acid, o-Hydroxybenzoic acid  (cytosol)
   Genes: SSME_RS07375 or WP_002483325.1

15. UTP:D-Tagatose 6-phosphate 1-phosphotransferase (r0612)
   D-Tagatose 6-phosphate + UTP <=> H+ + D-Tagatose 1,6-biphosphate + UDP  (cytosol)
   Genes: SSME_RS11325 or SSME_RS11320 or WP_002484098.1

Genes: SSME_RS03675, WP_002482691.1, SSME_RS07840, WP_002483418.1, SSME_RS03750, WP_037538979.1, SSME_RS10615, SSME_RS04145, WP_002482780.1, SSME_RS11320, SSME_RS11325, WP_002484098.1, SSME_RS03580, WP_002482672.1, WP_002482686.1, SSME_RS03650, SSME_RS09395, SSME_RS02555, WP_002482323.1, SSME_RS01805, SSME_RS07375, WP_002483325.1, WP_002482129.1, SSME_RS10405, SSME_RS00845, WP_002483917.1, WP_002484060.1, WP_002483790.1, SSME_RS09775